Organism: Oceanisphaera psychrotolerans. Proteins placed by automatic annotation (unreviewed entries).

Member: preQ1 synthase (EC 1.7.1.13). Genes: queF (BFR47_03265, A0A1J4QC33)
  7-aminomethyl-7-carbaguanine + 2 NADP(+) = 7-cyano-7-carbaguanine + 2 NADPH + 3 H(+) [RHEA:13409]
Member: tRNA-guanosine(34) preQ1 transglycosylase (EC 2.4.2.29). Genes: tgt (BFR47_07935, A0A1J4QJZ0)
  7-aminomethyl-7-carbaguanine + guanosine(34) in tRNA = 7-aminomethyl-7-carbaguanosine(34) in tRNA + guanine [RHEA:24104]
Member: S-adenosylmethionine:tRNA ribosyltransferase-isomerase (EC 2.4.99.17). Genes: queA (BFR47_07930, A0A1J4QHG6)
  7-aminomethyl-7-carbaguanosine(34) in tRNA + S-adenosyl-L-methionine = epoxyqueuosine(34) in tRNA + adenine + L-methionine + 2 H(+) [RHEA:32155]
Member: epoxyqueuosine reductase (EC 1.17.99.6). Genes: queG (BFR47_10350, A0A1J4QIJ2)
  epoxyqueuosine(34) in tRNA + AH2 = queuosine(34) in tRNA + A + H2O [RHEA:32159]

Pathway: tRNA-queuosine biosynthesis (trna modification) in Oceanisphaera psychrotolerans.
